UDP-alpha-D-glucuronate biosynthesis in Fusarium mundagurra

Class: Nucleotide-sugar biosynthesis. Proteins placed by automatic annotation (unreviewed entries).

Sub-pathway: UDP-alpha-D-glucuronate from UDP-alpha-D-glucose
Step 1 of 1: UDP-glucose 6-dehydrogenase (EC 1.1.1.22). Genes: FMUND_7044 (A0A8H5YPS6)
  UDP-alpha-D-glucose + 2 NAD(+) + H2O = UDP-alpha-D-glucuronate + 2 NADH + 3 H(+) [RHEA:23596]
